Organism: Sequoiadendron giganteum
Source: MapMan bin assignment (PLAZA 5.0)

Genes assigned to this bin (3):
- SEGI_07200
- SEGI_18323
- SEGI_09783

MapMan bin: Protein homeostasis > autophagy > nucleation complexes > auxiliary ATG6-stability component TRAF1
Identifier: 19.3.2.3
Parent bin: Protein homeostasis > autophagy > nucleation complexes
